# Vitamin B6 metabolism - Anaerocolumna chitinilytica
KEGG pathway acht00750
Organism: Anaerocolumna chitinilytica (Prokaryotes > Bacteria > Clostridia > Anaerocolumna)
Projected from a reference pathway through KEGG orthologs, so not all of it need apply to this organism.
Class: Metabolism > Metabolism of cofactors and vitamins

[Reactions]
- 2-Oxo-3-hydroxy-4-phosphobutanoate <=> O-Phospho-4-hydroxy-L-threonine. O-Phospho-4-hydroxy-L-threonine + 2-Oxoglutarate <=> 2-Oxo-3-hydroxy-4-phosphobutanoate + L-Glutamate (R05085, EC 2.6.1.52). Catalysed by phosphoserine aminotransferase: bsdcttw_25140.
- O-Phospho-4-hydroxy-L-threonine => 4-Hydroxy-L-threonine. O-Phospho-4-hydroxy-L-threonine + H2O <=> 4-Hydroxy-L-threonine + Orthophosphate (R05086, EC 4.2.3.1). Catalysed by threonine synthase: thrC (bsdcttw_38730).
- Pyridoxal => Pyridoxal phosphate. ATP + Pyridoxal <=> ADP + Pyridoxal phosphate (R00174, EC 2.7.1.35). Catalysed by pyridoxine kinase: bsdcttw_23560.
- Pyridoxine => Pyridoxine phosphate. ATP + Pyridoxine <=> ADP + Pyridoxine phosphate (R01909, EC 2.7.1.35). Catalysed by pyridoxine kinase: bsdcttw_23560.
- Pyridoxamine => Pyridoxamine phosphate. ATP + Pyridoxamine <=> ADP + Pyridoxamine phosphate (R02493, EC 2.7.1.35). Catalysed by pyridoxine kinase: bsdcttw_23560.
